# Carbon fixation in photosynthetic organisms - Lelliottia sp. WB101
KEGG pathway lew00710
Organism: Lelliottia sp. WB101 (Prokaryotes > Bacteria > Enterobacteria > Lelliottia)
Genes are placed on KEGG's reference pathway by orthology. The organism may not use every step.
Class: Metabolism > Energy metabolism

CAM (Crassulacean acid metabolism), dark (module M00168, complete in this genome):
(1) Phosphoenolpyruvate + CO2 => Oxaloacetate. Orthophosphate + Oxaloacetate <=> H2O + Phosphoenolpyruvate + CO2 (R00345, EC 4.1.1.31). Catalysed by phosphoenolpyruvate carboxylase: DAI21_05030.
(2) Oxaloacetate => (S)-Malate. (S)-Malate + NAD+ <=> Oxaloacetate + NADH + H+ (R00342, EC 1.1.1.37). Catalysed by malate dehydrogenase: DAI21_07020.

Reductive pentose phosphate cycle (Calvin cycle) (module M00165, partly present):
(1) CO2 + D-Ribulose 1,5-bisphosphate => 3-Phospho-D-glycerate. Reaction R00024. No gene is listed for this step.
(2) 3-Phospho-D-glycerate => 3-Phospho-D-glyceroyl phosphate. ATP + 3-Phospho-D-glycerate <=> ADP + 3-Phospho-D-glyceroyl phosphate (R01512, EC 2.7.2.3). Catalysed by phosphoglycerate kinase: DAI21_08795.
(3) 3-Phospho-D-glyceroyl phosphate => D-Glyceraldehyde 3-phosphate. D-Glyceraldehyde 3-phosphate + Orthophosphate + NAD+ <=> 3-Phospho-D-glyceroyl phosphate + NADH + H+ (R01061, EC 1.2.1.12). Catalysed by glyceraldehyde 3-phosphate dehydrogenase (phosphorylating): gap (DAI21_16020), DAI21_17870, gap (DAI21_14125).
(4) D-Glyceraldehyde 3-phosphate <=> Glycerone phosphate (R01015, EC 5.3.1.1). Catalysed by triosephosphate isomerase (TIM): DAI21_04870.
(5) D-Glyceraldehyde 3-phosphate + Glycerone phosphate => D-Fructose 1,6-bisphosphate. D-Fructose 1,6-bisphosphate <=> Glycerone phosphate + D-Glyceraldehyde 3-phosphate (R01068, EC 4.1.2.13). Catalysed by fructose-bisphosphate aldolase, class II: DAI21_02570, DAI21_08800; fructose-bisphosphate aldolase, class I: DAI21_12585.
(6) D-Fructose 1,6-bisphosphate => D-Fructose 6-phosphate. D-Fructose 1,6-bisphosphate + H2O <=> D-Fructose 6-phosphate + Orthophosphate (R00762, EC 3.1.3.11). Catalysed by fructose-1,6-bisphosphatase II: glpX (DAI21_04890); fructose-1,6-bisphosphatase I: DAI21_01880.
(7) D-Fructose 6-phosphate + D-Glyceraldehyde 3-phosphate <=> D-Erythrose 4-phosphate + D-Xylulose 5-phosphate (R01067, EC 2.2.1.1). Catalysed by transketolase: DAI21_11860, DAI21_11865, tkt (DAI21_11380), tkt (DAI21_08785).
(8) D-Erythrose 4-phosphate + Glycerone phosphate => Sedoheptulose 1,7-bisphosphate. Sedoheptulose 1,7-bisphosphate <=> Glycerone phosphate + D-Erythrose 4-phosphate (R01829, EC 4.1.2.13). Catalysed by fructose-bisphosphate aldolase, class II: DAI21_02570, DAI21_08800; fructose-bisphosphate aldolase, class I: DAI21_12585.
(9) From the product of step 7: D-Erythrose 4-phosphate + D-Fructose 6-phosphate => Sedoheptulose 7-phosphate + D-Glyceraldehyde 3-phosphate. Sedoheptulose 7-phosphate + D-Glyceraldehyde 3-phosphate <=> D-Erythrose 4-phosphate + D-Fructose 6-phosphate (R08575, EC 2.2.1.2). Catalysed by transaldolase: tal (DAI21_11385), tal (DAI21_01100).
(10) From the product of step 8: Sedoheptulose 1,7-bisphosphate => Sedoheptulose 7-phosphate. Reaction R01845. No gene is listed for this step.
(11) Sedoheptulose 7-phosphate + D-Glyceraldehyde 3-phosphate <=> D-Ribose 5-phosphate + D-Xylulose 5-phosphate (R01641, EC 2.2.1.1). Catalysed by transketolase: DAI21_11860, DAI21_11865, tkt.
(12) D-Ribose 5-phosphate <=> D-Ribulose 5-phosphate (R01056, EC 5.3.1.6). Catalysed by ribose 5-phosphate isomerase A: DAI21_08830.
(13) From the product of step 11: D-Xylulose 5-phosphate => D-Ribulose 5-phosphate. D-Ribulose 5-phosphate <=> D-Xylulose 5-phosphate (R01529, EC 5.1.3.1). Catalysed by ribulose-phosphate 3-epimerase: DAI21_06320.
(14) D-Ribulose 5-phosphate => D-Ribulose 1,5-bisphosphate. ATP + D-Ribulose 5-phosphate <=> ADP + D-Ribulose 1,5-bisphosphate (R01523, EC 2.7.1.19). Catalysed by phosphoribulokinase: DAI21_06410.

Further reactions:
* Oxaloacetate => Phosphoenolpyruvate. ATP + Oxaloacetate <=> ADP + Phosphoenolpyruvate + CO2 (R00341, EC 4.1.1.49). Catalysed by phosphoenolpyruvate carboxykinase (ATP): pckA (DAI21_06230).
* (S)-Malate <=> Pyruvate + CO2. (S)-Malate + NADP+ <=> Pyruvate + CO2 + NADPH + H+ (R00216, EC 1.1.1.40). Catalysed by malate dehydrogenase (oxaloacetate-decarboxylating)(NADP+): DAI21_11395.

Modules complete in this genome:
* CAM (Crassulacean acid metabolism), dark (M00168)
